Organism: Monosiga brevicollis. Proteins placed by automatic annotation (unreviewed entries).

Member: deoxyhypusine monooxygenase (EC 1.14.99.29). Genes: MONBRDRAFT_36356 (A9UV60)
  [eIF5A protein]-deoxyhypusine + AH2 + O2 = [eIF5A protein]-hypusine + A + H2O [RHEA:14101]

Pathway: eIF5A hypusination (protein modification) in Monosiga brevicollis.
